UDP-N-acetyl-alpha-D-glucosamine biosynthesis in Streptomyces mutabilis

Class: Nucleotide-sugar biosynthesis. Proteins placed by automatic annotation (unreviewed entries).

Sub-pathway: UDP-N-acetyl-alpha-D-glucosamine from N-acetyl-alpha-D-glucosamine 1-phosphate
Step 1 of 1: UDP-N-acetylglucosamine diphosphorylase (EC 2.7.7.23); glucosamine-1-phosphate N-acetyltransferase (EC 2.3.1.157). Genes: glmU (FM21_02855, A0A086N1T8)
  N-acetyl-alpha-D-glucosamine 1-phosphate + UTP + H(+) = UDP-N-acetyl-alpha-D-glucosamine + diphosphate [RHEA:13509]
  alpha-D-glucosamine 1-phosphate + acetyl-CoA = N-acetyl-alpha-D-glucosamine 1-phosphate + CoA + H(+) [RHEA:13725]
